RNA biosynthesis > RNA polymerase II-dependent transcription > transcription co-activation > MEDIATOR complex > middle module > component MED7
Selaginella moellendorffii, MapMan bin assignment (PLAZA 5.0)

Identifier: 15.3.4.4.2.2
Parent bin: RNA biosynthesis > RNA polymerase II-dependent transcription > transcription co-activation > MEDIATOR complex > middle module

Genes assigned to this bin (2):
- SMO340G0091
- SMO358G0681
